Sec pathway in Thermoplasmatales archaeon B DKE

Genome GCA_016806715.1 (Thermoplasmatota); 4 of 9 orthologous groups present.

- SecY, Preprotein translocase subunit SecY (COG0201): Thermo_01515 (QRF76004.1, 592 aa)
- Srp, Signal recognition particle GTPase Srp/Ffh (COG0541): Thermo_00334 (QRF74842.1, 455 aa)
- FtsY, Signal recognition particle GTPase FtsY (COG0552): Thermo_01082 (QRF75577.1, 290 aa)
- Oxa1, Archaeal membrane insertase Oxa1/YidC (COG1422): Thermo_01517 (QRF76006.1, 231 aa)
Not found in this genome: SecA (COG0653), SecB (COG1952), SecE (COG0690), SecG (COG1314), YidC (COG0706)
